Glycine biosynthesis in Extensimonas vulgaris

Class: Amino-acid biosynthesis. Proteins placed by automatic annotation (unreviewed entries).

Sub-pathway: glycine from L-serine
Step 1 of 1: glycine hydroxymethyltransferase (EC 2.1.2.1). Genes: glyA (DFR45_10946, A0A369AJB1)
  (6R)-5,10-methylene-5,6,7,8-tetrahydrofolate + glycine + H2O = (6S)-5,6,7,8-tetrahydrofolate + L-serine [RHEA:15481]
